Thiamine diphosphate biosynthesis in Phocaeicola coprophilus DSM 18228 = JCM 13818

Class: Cofactor biosynthesis. Proteins placed by automatic annotation (unreviewed entries).

Sub-pathway: thiamine phosphate from 4-amino-2-methyl-5-diphosphomethylpyrimidine and 4-methyl-5-(2-phosphoethyl)-thiazole
Step 1 of 1: thiamine phosphate synthase (EC 2.5.1.3). Genes: thiE (BACCOPRO_01562, S0F7M0)
  2-(2-carboxy-4-methylthiazol-5-yl)ethyl phosphate + 4-amino-2-methyl-5-(diphosphooxymethyl)pyrimidine + 2 H(+) = thiamine phosphate + CO2 + diphosphate [RHEA:47848]
  4-methyl-5-(2-phosphooxyethyl)-thiazole + 4-amino-2-methyl-5-(diphosphooxymethyl)pyrimidine + H(+) = thiamine phosphate + diphosphate [RHEA:22328]
  2-[(2R,5Z)-2-carboxy-4-methylthiazol-5(2H)-ylidene]ethyl phosphate + 4-amino-2-methyl-5-(diphosphooxymethyl)pyrimidine + 2 H(+) = thiamine phosphate + CO2 + diphosphate [RHEA:47844]

Sub-pathway: thiamine diphosphate from thiamine phosphate
Step 1 of 1: thiamine-phosphate kinase (EC 2.7.4.16). Genes: thiL (BACCOPRO_01361, S0F7W6)
  thiamine phosphate + ATP = thiamine diphosphate + ADP [RHEA:15913]

Not placed at a step:
Member: phosphomethylpyrimidine synthase (EC 4.1.99.17). Genes: thiC (BACCOPRO_01560, S0F6V2)
  5-amino-1-(5-phospho-beta-D-ribosyl)imidazole + S-adenosyl-L-methionine = 4-amino-2-methyl-5-(phosphooxymethyl)pyrimidine + CO + 5'-deoxyadenosine + formate + L-methionine + 3 H(+) [RHEA:24840]
Member: thiazole synthase (EC 2.8.1.10). Genes: thiG (BACCOPRO_01561, S0F6Y3)
  [ThiS sulfur-carrier protein]-C-terminal-Gly-aminoethanethioate + 2-iminoacetate + 1-deoxy-D-xylulose 5-phosphate = [ThiS sulfur-carrier protein]-C-terminal Gly-Gly + 2-[(2R,5Z)-2-carboxy-4-methylthiazol-5(2H)-ylidene]ethyl phosphate + 2 H2O + H(+) [RHEA:26297]
